Organism: Methanomassiliicoccales archaeon LGM-DZ1, genome GCA_030168595.1 (Thermoplasmatota); 4 of 9 orthologous groups of one pathway present.

- UbiA, 4-hydroxybenzoate polyprenyltransferase (COG0382; EC 2.5.1.39): O8W32_03905 (WII09973.1, 270 aa)
- UbiD, 3-polyprenyl-4-hydroxybenzoate decarboxylase catalytic subunit (COG0043; EC 4.1.1.98): O8W32_00255 (WII09280.1, 432 aa)
- UbiX, 3-polyprenyl-4-hydroxybenzoate decarboxylase partner subunit (COG0163; EC 2.5.1.129): O8W32_01410 (WII09501.1, 183 aa)
- UbiG, 2-polyprenyl-6-hydroxyphenol methylase (COG2227; EC 2.1.1.222): O8W32_02760 (WII09762.1, 250 aa), O8W32_07560 (WII09018.1, 375 aa), O8W32_07580 (WII09022.1, 405 aa), O8W32_07590 (WII09024.1, 241 aa)
Not found in this genome: UbiC (COG3161), UbiH (COG0654), AarF (COG0661), COQ7 (COG2941), COQ4 (COG5031)

Pathway or system: Ubiquinone biosynthesis.
